Organism: Physcomitrium patens
Source: MapMan bin assignment (PLAZA 5.0)

Genes assigned to this bin (5):
LOC112277143, LOC112277397, LOC112277736, LOC112281327, LOC112293808

MapMan bin: Cell cycle organisation > cytokinesis > preprophase microtubule organization > TON1-TRM-PP2A (TTP) preprophase band formation complex > catalytic component PP2A-phosphatase
Identifier: 13.4.1.2.3
Parent bin: Cell cycle organisation > cytokinesis > preprophase microtubule organization > TON1-TRM-PP2A (TTP) preprophase band formation complex
